GMP biosynthesis in Nocardiopsis mwathae

Class: Purine metabolism. Proteins placed by automatic annotation (unreviewed entries).

Sub-pathway: GMP from XMP (L-Gln route)
Step 1 of 1: GMP synthase (glutamine-hydrolyzing) (EC 6.3.5.2). Genes: guaA (HNR23_000048, A0A7W9YD57)
  XMP + L-glutamine + ATP + H2O = GMP + L-glutamate + AMP + diphosphate + 2 H(+) [RHEA:11680]
